flavin biosynthesis I (bacteria and plants)

Organism: Brassica rapa ssp. Pekinensis
Source: ChinesecabbageCyc enzyme list, placed on PMN pathways by enzyme name (computationally predicted pathway/genome database)

Identifier: RIBOSYN2-PWY
Synonyms: riboflavin, FMN and FAD biosynthesis; vitamin B2 biosynthesis
Pathway class: Flavin Biosynthesis
Evidence in the reference record: experimental

Summary (from the reference record of this pathway):
General background: Riboflavin (vitamin B2) is produced exclusively in microorganisms and plants and has to be taken up by humans through their diet. In addition, a large amount of riboflavin is manufactured biotechnically to satisfy the need for this vitamin in human and animal nutrition and as a food colorant [PMID 16010344]. Riboflavin is the precursor for the flavocoenzymes FMN and FAD which constitute essential cofactors in crucial life processes in all organisms such as electron transport, photosynthesis, fatty acid oxidation and vitamin metabolism [PMID 16183635]. About the pathway: The biosynthesis of riboflavin is fed by two branches and is built from one molecule of GTP and two molecules of ribulose 5-phosphate. The first committed step in the pathway is catalyzed by GTP cyclohydrolase II which is a bifunctional enzyme also expressing 3,4-dihydroxy-2-butanone 4-phosphate synthase activity. Therefore the enzyme catalyzes the first steps in both branches, i.e. the formation of the pyrimidine and of the carbohydrate from GTP and ribulose-5-phosphate, respectively [PMID 7642114] [PMID 10783978]. The deamination of the reaction product 2,5-diamino-6-ribosylamino-4(3H)-pyrimidinone 5'-phosphate to form 5-amino-6-ribosylamino-2,4(1H,3H)-pyrimidinedione 5'-phosphate is carried out by diaminohydroxyphosphoribosylaminopyrimidine deaminase which activity has been demonstrated in Arabidopsis thaliana [PMID 15208317]. The further metabolization to 5-amino-6-ribitylamino-2,4(1H,3H)-pyrimidinedione occurs by the consecutive action of a reductase and a phosphatase which both have not yet been identified in Arabidopsis. The condensation of that pyrimidine derivative with 3,4-dihydroxy-2-butanone-4-phosphate (from the ribulose 5-phosphate branch) to afford 6,7-dimethyl-8-ribityllumazine is carried out by 6,7-dimethyl-8-ribityllumazine (DMRL) synthase [PMID 10419541], an enzyme with a complex structure of 60 identical 16.5-kDa subunits [PMID 10595538]. The following dismutation of 6,7-dimethyl-8-ribityllumazine to form riboflavin is catalyzed by riboflavin synthase. The dismutation side-product 5-amino-6-ribitylamino-2,4(1H,3H)-pyrimidinedione is than recycled and fed back to the riboflavin biosynthetic route [PMID 15927885]. Beyond the scope of riboflavin biosynthesis the formation of the flavocoenzymes FMN and FAD is catalyzed by two phosphotransferases, i.e. riboflavin kinase and FMN adenylyltransferase, respectively. The former enzyme has been identified and characterized in Arabidopsis actually demonstrating the bifunctional nature of the enzyme as riboflavin synthase/FMN hydrolase [PMID 16183635].

Steps:
1. 4 H2O + GTP => 3 H+ + 2 phosphate + 2,5-diamino-6-(5-phospho-D-ribosylamino)pyrimidin-4(3H)-one + formate (EC 3.5.4.25; GTP-CYCLOHYDRO-II-RXN)
   enzyme: GTP cyclohydrolase II, encoded by BRAA09G008380.3.5C, BRAA06G028950.3.5C, BRAA02G010930.3.5C
2. H+ + H2O + 2,5-diamino-6-(5-phospho-D-ribosylamino)pyrimidin-4(3H)-one => 5-amino-6-(5-phospho-D-ribosylamino)uracil + ammonium (EC 3.5.4.26; RIBOFLAVINSYNDEAM-RXN)
   enzyme: diaminohydroxyphosphoribosylaminopyrimidine deaminase, encoded by BRAA03G050160.3.5C, BRAA08G015060.3.5C
3. 5-amino-6-(5-phospho-D-ribosylamino)uracil + NADPH + H+ => 5-amino-6-(5-phospho-D-ribitylamino)uracil + NADP+ (EC 1.1.1.193; RIBOFLAVINSYNREDUC-RXN)
   enzyme: 5-amino-6-(5-phosphoribosylamino)uracil reductase, encoded by BRAA06G020200.3.5C
4. 5-amino-6-(5-phospho-D-ribitylamino)uracil + H2O => 5-amino-6-(D-ribitylamino)uracil + phosphate (EC 3.1.3.104; RIBOPHOSPHAT-RXN)
   enzyme: 5-amino-6-(5-phospho-D-ribitylamino)uracil phosphatase, encoded by BRAA09G027970.3.5C, BRAA05G036900.3.5C
5. D-ribulose 5-phosphate => H+ + formate + 1-deoxy-L-glycero-tetrulose 4-phosphate (EC 4.1.99.12; DIOHBUTANONEPSYN-RXN)
   enzyme: 3,4-dihydroxy-2-butanone-4-phosphate synthase, encoded by BRAA09G008380.3.5C, BRAA09G056560.3.5C, BRAA06G028950.3.5C
6. 5-amino-6-(D-ribitylamino)uracil + 1-deoxy-L-glycero-tetrulose 4-phosphate => H+ + 6,7-dimethyl-8-(1-D-ribityl)lumazine + phosphate + 2 H2O (EC 2.5.1.78; LUMAZINESYN-RXN)
   enzyme: 6,7-dimethyl-8-ribityllumazine synthase, encoded by BRAA03G023300.3.5C, BRAA04G032470.3.5C
   follows step 4
7. H+ + 2 6,7-dimethyl-8-(1-D-ribityl)lumazine => 5-amino-6-(D-ribitylamino)uracil + riboflavin (EC 2.5.1.9; RIBOFLAVIN-SYN-RXN)
   enzyme: riboflavin synthase, encoded by BRAA07G000150.3.5C
8. ATP + riboflavin => FMN + ADP + H+ (EC 2.7.1.26; RIBOFLAVINKIN-RXN)
   enzyme: riboflavin kinase, encoded by BRAA06G025480.3.5C, BRAA01G012160.3.5C
9. FMN + ATP + H+ <=> FAD + diphosphate (EC 2.7.7.2; FADSYN-RXN)
   enzyme: FMN adenylyltransferase, encoded by BRAA10G032610.3.5C, BRAA02G000930.3.5C, BRAA03G001190.3.5C, BRAA03G003500.3.5C

Genes (18): BRAA09G008380.3.5C, BRAA06G028950.3.5C, BRAA02G010930.3.5C, BRAA03G050160.3.5C, BRAA08G015060.3.5C, BRAA06G020200.3.5C, BRAA09G027970.3.5C, BRAA05G036900.3.5C, BRAA09G056560.3.5C, BRAA03G023300.3.5C, BRAA04G032470.3.5C, BRAA07G000150.3.5C, BRAA06G025480.3.5C, BRAA01G012160.3.5C, BRAA10G032610.3.5C, BRAA02G000930.3.5C, BRAA03G001190.3.5C, BRAA03G003500.3.5C
